AMP biosynthesis via de novo pathway in Candidatus Thiodiazotropha endolucinida

Class: Purine metabolism. Proteins placed by automatic annotation (unreviewed entries).

Sub-pathway: AMP from IMP
Step 1 of 2: adenylosuccinate synthase (EC 6.3.4.4). Genes: purA (CODIS_27160, A0A7Z1AEK8)
  IMP + L-aspartate + GTP = N(6)-(1,2-dicarboxyethyl)-AMP + GDP + phosphate + 2 H(+) [RHEA:15753]
Step 2 of 2: adenylosuccinate lyase (EC 4.3.2.2). Genes: purB (CODIS_41590, A0A7Z0VHD1)
  (2S)-2-[5-amino-1-(5-phospho-beta-D-ribosyl)imidazole-4-carboxamido]succinate = 5-amino-1-(5-phospho-beta-D-ribosyl)imidazole-4-carboxamide + fumarate [RHEA:23920]
  N(6)-(1,2-dicarboxyethyl)-AMP = fumarate + AMP [RHEA:16853]
